Organism: Asanoa ishikariensis. Proteins placed by automatic annotation (unreviewed entries).

Member: glycerol-3-phosphate dehydrogenase [NAD(P)(+)] (EC 1.1.1.94); glycerol-3-phosphate dehydrogenase (NAD(+)) (EC 1.1.1.8). Genes: gpsA (SAMN05421684_3860, A0A1H3RKK8)
  sn-glycerol 3-phosphate + NAD(+) = dihydroxyacetone phosphate + NADH + H(+) [RHEA:11092]
  sn-glycerol 3-phosphate + NADP(+) = dihydroxyacetone phosphate + NADPH + H(+) [RHEA:11096]

Pathway: glycerophospholipid metabolism (membrane lipid metabolism) in Asanoa ishikariensis.
